UMP biosynthesis via de novo pathway in Defluviitalea raffinosedens

Class: Pyrimidine metabolism. Proteins placed by automatic annotation (unreviewed entries).

Sub-pathway: (S)-dihydroorotate from bicarbonate
Step 1 of 3: carbamoyl-phosphate synthase (glutamine-hydrolyzing) (EC 6.3.5.5); glutaminase (EC 3.5.1.2). Genes: carA (GND95_04135, A0A7C8LIG2), carA (GND95_02515, A0A7C8LMQ4)
  hydrogencarbonate + L-glutamine + 2 ATP + H2O = carbamoyl phosphate + L-glutamate + 2 ADP + phosphate + 2 H(+) [RHEA:18633]
  L-glutamine + H2O = L-glutamate + NH4(+) [RHEA:15889]
Step 1 of 3: carbamoyl-phosphate synthase (glutamine-hydrolyzing) (EC 6.3.5.5); carbamoyl-phosphate synthase (ammonia) (EC 6.3.4.16). Genes: carB (GND95_04140, A0A7C8LDW4), carB (GND95_02510, A0A7C8LJW9)
  hydrogencarbonate + L-glutamine + 2 ATP + H2O = carbamoyl phosphate + L-glutamate + 2 ADP + phosphate + 2 H(+) [RHEA:18633]
  hydrogencarbonate + NH4(+) + 2 ATP = carbamoyl phosphate + 2 ADP + phosphate + 2 H(+) [RHEA:18029]
Step 2 of 3: aspartate carbamoyltransferase (EC 2.1.3.2). Genes: pyrB (GND95_04120, A0A7C8LEH0)
  carbamoyl phosphate + L-aspartate = N-carbamoyl-L-aspartate + phosphate + H(+) [RHEA:20013]
Step 3 of 3: dihydroorotase (EC 3.5.2.3). Genes: pyrC (GND95_04125, A0A7C8HFV7)
  (S)-dihydroorotate + H2O = N-carbamoyl-L-aspartate + H(+) [RHEA:24296]

Sub-pathway: orotate from (S)-dihydroorotate (NAD(+) route)
Step 1 of 1: dihydroorotate dehydrogenase (NAD(+)) (EC 1.3.1.14). Genes: pyrD (GND95_04150, A0A7C8LLZ6)
  (S)-dihydroorotate + NAD(+) = orotate + NADH + H(+) [RHEA:13513]
  (S)-dihydroorotate + A = orotate + AH2 [RHEA:18073]

Sub-pathway: UMP from orotate
Step 1 of 2: orotate phosphoribosyltransferase (EC 2.4.2.10). Genes: pyrE (GND95_04155, A0A7C8LKR9)
  orotidine 5'-phosphate + diphosphate = orotate + 5-phospho-alpha-D-ribose 1-diphosphate [RHEA:10380]
Step 2 of 2: orotidine-5'-phosphate decarboxylase (EC 4.1.1.23). Genes: pyrF (GND95_04130, A0A7C8LGC8)
  orotidine 5'-phosphate + H(+) = UMP + CO2 [RHEA:11596]

Not placed at a step:
Other members. Genes: pyrK (GND95_04145, A0A7C8LJ69)
